Nucleotide excision repair - Malaciobacter mytili
KEGG pathway amyt03420
Organism: Malaciobacter mytili (Prokaryotes > Bacteria > Campylobacterota > Malaciobacter)
Projected from a reference pathway through KEGG orthologs, so not all of it need apply to this organism.
Class: Genetic Information Processing > Replication and repair

Nucleotide excision repair (NER) is a mechanism to recognize and repair bulky DNA damage caused by compounds, environmental carcinogens, and exposure to UV-light. In humans hereditary defects in the NER pathway are linked to at least three diseases: xeroderma pigmentosum (XP), Cockayne syndrome (CS), and trichothiodystrophy (TTD). The repair of damaged DNA involves at least 30 polypeptides within two different sub-pathways of NER known as transcription-coupled repair (TCR-NER) and global genome repair (GGR-NER). TCR refers to the expedited repair of lesions located in the actively transcribed strand of genes by RNA polymerase II (RNAP II). In GGR-NER the first step of damage recognition involves XPC-hHR23B complex together with XPE complex (in prokaryotes, uvrAB complex). The following steps of GGR-NER and TCR-NER are similar.

Genes
- mfd (AMYT_0512): transcription-repair coupling factor [K03723; EC 5.6.2.4]
- uvrA (AMYT_1742): UvrABC nucleotide excision repair complex, subunit UvrA [K03701]
- uvrB (AMYT_0825): UvrABC nucleotide excision repair complex, subunit UvrB [K03702]
- uvrC (AMYT_1001): UvrABC nucleotide excision repair complex, subunit UvrC [K03703]
- AMYT_0323: UvrD/REP family helicase [K03657; EC 5.6.2.4]
- rep (AMYT_0667): ATP-dependent DNA helicase [K03657; EC 5.6.2.4]
- ligA (AMYT_1363): DNA ligase, NAD-dependent [K01972; EC 6.5.1.2]
